Organism: Medicago truncatula
Source: MapMan bin assignment (PLAZA 5.0)

Kinase (1):
Medtr3g110710

Transporter (1):
Medtr2g029180

MapMan bin: Secondary metabolism > terpenoids > methylerythritol phosphate (MEP) pathway > 1-deoxy-d-xylulose 5-phosphate import
Identifier: 9.1.2.1
Parent bin: Secondary metabolism > terpenoids > methylerythritol phosphate (MEP) pathway
Child terms with annotated genes: Secondary metabolism > terpenoids > methylerythritol phosphate (MEP) pathway > 1-deoxy-d-xylulose 5-phosphate import > D-xylulose kinase (1); Secondary metabolism > terpenoids > methylerythritol phosphate (MEP) pathway > 1-deoxy-d-xylulose 5-phosphate import > D-xylulose 5-phosphate transporter (1)
